L-threonine degradation via oxydo-reductase pathway in Photobacterium gaetbulicola Gung47

Class: Amino-acid degradation. Proteins placed by automatic annotation (unreviewed entries).

Sub-pathway: glycine from L-threonine
Step 1 of 2: L-threonine 3-dehydrogenase (EC 1.1.1.103). Genes: tdh (H744_2c2215, A0A0C5WP15)
  L-threonine + NAD(+) = (2S)-2-amino-3-oxobutanoate + NADH + H(+) [RHEA:13161]
Step 2 of 2: glycine C-acetyltransferase (EC 2.3.1.29). Genes: kbl (H744_2c2216, A0A0C5WUY5)
  glycine + acetyl-CoA = (2S)-2-amino-3-oxobutanoate + CoA [RHEA:20736]
